Cell Envelope Biosynthesis in Lentimicrobium saccharophilum TBC1
Subsystem of EMBL GEMs Lentimicrobium saccharophilum TBC1, a genome-scale metabolic model of Lentimicrobium saccharophilum TBC1. It holds 122 reactions and 42 genes.
The model file names no subsystems; reactions are grouped by the subsystem or pathway that their identifiers have in BiGG, VMH, KEGG or MetaCyc, so a group may be only a fragment of its pathway.

1. 3-oxoacyl-[acyl-carrier-protein] reductase (n-C4:0) (3OAR40), EC 1.1.1.100
   Acetoacetyl-ACP + H+ + NADPH <-> (3R)-3-Hydroxyacyl-[acyl-carrier protein] + NADP+  (cytosol)
   Genes: WP_062041460.1 or WP_062043153.1 or WP_062043844.1 or WP_062044169.1

2. 3-hydroxyacyl-[acyl-carrier-protein] dehydratase (n-C4:0) (3HAD40), EC 4.2.1.58
   (3R)-3-Hydroxyacyl-[acyl-carrier protein] -> But-2-enoyl-[acyl-carrier protein] + H2O  (cytosol)

3. Enoyl-[acyl-carrier-protein] reductase (NADH) (n-C4:0) (EAR40x), EC 2.3.1.-
   But-2-enoyl-[acyl-carrier protein] + H+ + NADH -> Butyryl-ACP (n-C4:0ACP) + NAD+  (cytosol)
   Genes: WP_062044025.1

4. 3-oxoacyl-[acyl-carrier-protein] synthase (n-C6:0) (3OAS60), EC 2.3.1.86
   Butyryl-ACP (n-C4:0ACP) + H+ + Malonyl-[acyl-carrier protein] -> 3-Oxohexanoyl-[acyl-carrier protein] + Acyl carrier protein + CO2  (cytosol)
   Genes: WP_062036801.1 or WP_062042150.1 or WP_062043763.1

5. 3-oxoacyl-[acyl-carrier-protein] reductase (n-C6:0) (3OAR60), EC 2.3.1.86
   3-Oxohexanoyl-[acyl-carrier protein] + H+ + NADPH <-> (R)-3-Hydroxyhexanoyl-[acyl-carrier protein] + NADP+  (cytosol)
   Genes: WP_062041460.1 or WP_062043153.1 or WP_062043844.1 or WP_062044169.1

6. 3-hydroxyacyl-[acyl-carrier-protein] dehydratase (n-C6:0) (3HAD60), EC 4.2.1.59
   (R)-3-Hydroxyhexanoyl-[acyl-carrier protein] -> H2O + Trans-Hex-2-enoyl-[acyl-carrier protein]  (cytosol)

7. Enoyl-[acyl-carrier-protein] reductase (NADH) (n-C6:0) (EAR60x), EC 2.3.1.-
   H+ + NADH + Trans-Hex-2-enoyl-[acyl-carrier protein] -> Hexanoyl-ACP (n-C6:0ACP) + NAD+  (cytosol)
   Genes: WP_062044025.1

8. 3-oxoacyl-[acyl-carrier-protein] synthase (n-C8:0) (3OAS80), EC 2.3.1.86
   H+ + Hexanoyl-ACP (n-C6:0ACP) + Malonyl-[acyl-carrier protein] -> 3-Oxooctanoyl-[acyl-carrier protein] + Acyl carrier protein + CO2  (cytosol)
   Genes: WP_062036801.1 or WP_062042150.1 or WP_062043763.1

9. 3-oxoacyl-[acyl-carrier-protein] reductase (n-C8:0) (3OAR80), EC 2.3.1.86
   3-Oxooctanoyl-[acyl-carrier protein] + H+ + NADPH <-> (R)-3-Hydroxyoctanoyl-[acyl-carrier protein] + NADP+  (cytosol)
   Genes: WP_062041460.1 or WP_062043153.1 or WP_062043844.1 or WP_062044169.1

10. 3-hydroxyacyl-[acyl-carrier-protein] dehydratase (n-C8:0) (3HAD80), EC 4.2.1.59
   (R)-3-Hydroxyoctanoyl-[acyl-carrier protein] -> H2O + Trans-Oct-2-enoyl-[acyl-carrier protein]  (cytosol)

11. Enoyl-[acyl-carrier-protein] reductase (NADH) (n-C8:0) (EAR80x), EC 2.3.1.-
   H+ + NADH + Trans-Oct-2-enoyl-[acyl-carrier protein] -> NAD+ + Octanoyl-ACP (n-C8:0ACP)  (cytosol)
   Genes: WP_062044025.1

12. 3-oxoacyl-[acyl-carrier-protein] synthase (n-C10:0) (3OAS100), EC 2.3.1.86
   H+ + Malonyl-[acyl-carrier protein] + Octanoyl-ACP (n-C8:0ACP) -> 3-Oxodecanoyl-[acyl-carrier protein] + Acyl carrier protein + CO2  (cytosol)
   Genes: WP_062036801.1 or WP_062042150.1 or WP_062043763.1

13. 3-oxoacyl-[acyl-carrier-protein] reductase (n-C10:0) (3OAR100), EC 2.3.1.86
   3-Oxodecanoyl-[acyl-carrier protein] + H+ + NADPH <-> (R)-3-Hydroxydecanoyl-[acyl-carrier protein] + NADP+  (cytosol)
   Genes: WP_062041460.1 or WP_062043153.1 or WP_062043844.1 or WP_062044169.1

14. 3-hydroxyacyl-[acyl-carrier-protein] dehydratase (n-C10:0) (3HAD100), EC 4.2.1.59
   (R)-3-Hydroxydecanoyl-[acyl-carrier protein] -> H2O + Trans-Dec-2-enoyl-[acyl-carrier protein]  (cytosol)

15. Enoyl-[acyl-carrier-protein] reductase (NADH) (n-C10:0) (EAR100x), EC 2.3.1.-
   H+ + NADH + Trans-Dec-2-enoyl-[acyl-carrier protein] -> Decanoyl-ACP (n-C10:0ACP) + NAD+  (cytosol)
   Genes: WP_062044025.1

16. 3-oxoacyl-[acyl-carrier-protein] synthase (n-C12:0) (3OAS120), EC 2.3.1.86
   Decanoyl-ACP (n-C10:0ACP) + H+ + Malonyl-[acyl-carrier protein] -> 3-Oxododecanoyl-[acyl-carrier protein] + Acyl carrier protein + CO2  (cytosol)
   Genes: WP_062036801.1 or WP_062042150.1 or WP_062043763.1

17. 3-oxoacyl-[acyl-carrier-protein] reductase (n-C12:0) (3OAR120), EC 2.3.1.86
   3-Oxododecanoyl-[acyl-carrier protein] + H+ + NADPH <-> (R)-3-Hydroxydodecanoyl-[acyl-carrier protein] + NADP+  (cytosol)
   Genes: WP_062041460.1 or WP_062043153.1 or WP_062043844.1 or WP_062044169.1

18. 3-hydroxyacyl-[acyl-carrier-protein] dehydratase (n-C12:0) (3HAD120), EC 4.2.1.59
   (R)-3-Hydroxydodecanoyl-[acyl-carrier protein] -> H2O + Trans-Dodec-2-enoyl-[acyl-carrier protein]  (cytosol)

19. Enoyl-[acyl-carrier-protein] reductase (NADH) (n-C12:0) (EAR120x), EC 2.3.1.-
   H+ + NADH + Trans-Dodec-2-enoyl-[acyl-carrier protein] -> Dodecanoyl-ACP (n-C12:0ACP) + NAD+  (cytosol)
   Genes: WP_062044025.1

20. 3-oxoacyl-[acyl-carrier-protein] synthase (n-C14:0) (3OAS140), EC 2.3.1.86
   Dodecanoyl-ACP (n-C12:0ACP) + H+ + Malonyl-[acyl-carrier protein] -> 3-Oxotetradecanoyl-[acyl-carrier protein] + Acyl carrier protein + CO2  (cytosol)
   Genes: WP_062036801.1 or WP_062042150.1 or WP_062043763.1

21. 3-oxoacyl-[acyl-carrier-protein] reductase (n-C14:0) (3OAR140), EC 2.3.1.86
   3-Oxotetradecanoyl-[acyl-carrier protein] + H+ + NADPH <-> (R)-3-Hydroxytetradecanoyl-[acyl-carrier protein] + NADP+  (cytosol)
   Genes: WP_062041460.1 or WP_062043153.1 or WP_062043844.1 or WP_062044169.1

22. 3-hydroxyacyl-[acyl-carrier-protein] dehydratase (n-C14:0) (3HAD140), EC 4.2.1.59
   (R)-3-Hydroxytetradecanoyl-[acyl-carrier protein] -> H2O + Trans-Tetradec-2-enoyl-[acyl-carrier protein]  (cytosol)

23. Enoyl-[acyl-carrier-protein] reductase (NADH) (n-C14:0) (EAR140x), EC 2.3.1.-
   H+ + NADH + Trans-Tetradec-2-enoyl-[acyl-carrier protein] -> Myristoyl-ACP (n-C14:0ACP) + NAD+  (cytosol)
   Genes: WP_062044025.1

24. 3-oxoacyl-[acyl-carrier-protein] synthase (n-C16:0) (3OAS160), EC 2.3.1.86
   H+ + Malonyl-[acyl-carrier protein] + Myristoyl-ACP (n-C14:0ACP) -> 3-Oxohexadecanoyl-[acyl-carrier protein] + Acyl carrier protein + CO2  (cytosol)
   Genes: WP_062036801.1 or WP_062042150.1 or WP_062043763.1

25. 3-oxoacyl-[acyl-carrier-protein] reductase (n-C16:0) (3OAR160), EC 2.3.1.86
   3-Oxohexadecanoyl-[acyl-carrier protein] + H+ + NADPH <-> R-3-hydroxypalmitoyl-[acyl-carrier protein] + NADP+  (cytosol)
   Genes: WP_062041460.1 or WP_062043153.1 or WP_062043844.1 or WP_062044169.1

26. 3-hydroxyacyl-[acyl-carrier-protein] dehydratase (n-C16:0) (3HAD160), EC 4.2.1.59
   R-3-hydroxypalmitoyl-[acyl-carrier protein] -> H2O + Trans-Hexadec-2-enoyl-[acyl-carrier protein]  (cytosol)

27. Enoyl-[acyl-carrier-protein] reductase (NADH) (n-C16:0) (EAR160x), EC 1.3.1.9
   H+ + NADH + Trans-Hexadec-2-enoyl-[acyl-carrier protein] -> NAD+ + Palmitoyl-ACP (n-C16:0ACP)  (cytosol)
   Genes: WP_062044025.1

28. 3-oxoacyl-[acyl-carrier-protein] synthase (n-C18:0) (3OAS180), EC 2.3.1.41
   H+ + Malonyl-[acyl-carrier protein] + Palmitoyl-ACP (n-C16:0ACP) -> 3-Oxooctadecanoyl-[acyl-carrier protein] + Acyl carrier protein + CO2  (cytosol)
   Genes: WP_062036801.1 or WP_062042150.1 or WP_062043763.1

29. 3-oxoacyl-[acyl-carrier-protein] reductase (n-C18:0) (3OAR180), EC 1.1.1.100
   3-Oxooctadecanoyl-[acyl-carrier protein] + H+ + NADPH <-> (R)-3-Hydroxyoctadecanoyl-[acyl-carrier protein] + NADP+  (cytosol)
   Genes: WP_062041460.1 or WP_062043153.1 or WP_062043844.1 or WP_062044169.1

30. 3-hydroxyacyl-[acyl-carrier-protein] dehydratase (n-C18:0) (3HAD180), EC 4.2.1.61
   (R)-3-Hydroxyoctadecanoyl-[acyl-carrier protein] -> H2O + Trans-octadec-2-enoyl-[acyl-carrier protein]  (cytosol)

31. Enoyl-[acyl-carrier-protein] reductase (NADH) (n-C18:0) (EAR180x), EC 1.3.1.9
   H+ + NADH + Trans-octadec-2-enoyl-[acyl-carrier protein] -> NAD+ + Octadecanoyl-ACP (n-C18:0ACP)  (cytosol)
   Genes: WP_062044025.1

32. Enoyl-[acyl-carrier-protein] reductase (NADPH) (n-C18:0) (EAR180y), EC 1.3.1.10
   H+ + NADPH + Trans-octadec-2-enoyl-[acyl-carrier protein] -> NADP+ + Octadecanoyl-ACP (n-C18:0ACP)  (cytosol)
   Genes: WP_062044025.1

33. Acyl-[acyl-carrier-protein] synthetase (n-C14:0) (AACPS1), EC 6.2.1.20
   Acyl carrier protein + ATP + Tetradecanoate (n-C14:0) -> AMP + Myristoyl-ACP (n-C14:0ACP) + Diphosphate  (cytosol)
   Genes: WP_062045589.1

34. Fatty-acyl-ACP hydrolase (FA140ACPHi), EC 3.1.2.14
   H2O + Myristoyl-ACP (n-C14:0ACP) -> Acyl carrier protein + H+ + Tetradecanoate (n-C14:0)  (cytosol)
   Genes: WP_062045324.1

35. Acyl-[acyl-carrier-protein] synthetase  (n-C14:1) (AACPS2), EC 6.2.1.20
   Acyl carrier protein + ATP + Tetradecenoate (n-C14:1) -> AMP + Diphosphate + Cis-tetradec-7-enoyl-[acyl-carrier protein] (n-C14:1)  (cytosol)
   Genes: WP_062045589.1

36. 3-oxoacyl-[acyl-carrier-protein] synthase (n-C16:1) (3OAS161), EC 2.3.1.41
   H+ + Malonyl-[acyl-carrier protein] + Cis-tetradec-7-enoyl-[acyl-carrier protein] (n-C14:1) -> 3-oxo-cis-palm-9-eoyl-[acyl-carrier protein] + Acyl carrier protein + CO2  (cytosol)
   Genes: WP_062036801.1 or WP_062042150.1 or WP_062043763.1

37. 3-oxoacyl-[acyl-carrier-protein] reductase (n-C16:1) (3OAR161), EC 1.1.1.100
   3-oxo-cis-palm-9-eoyl-[acyl-carrier protein] + H+ + NADPH -> (R)-3-hydroxy-cis-palm-9-eoyl-[acyl-carrier protein] + NADP+  (cytosol)
   Genes: WP_062041460.1 or WP_062043153.1 or WP_062043844.1 or WP_062044169.1

38. 3-hydroxyacyl-[acyl-carrier-protein] dehydratase (n-C16:1) (3HAD161), EC 4.2.1.61
   (R)-3-hydroxy-cis-palm-9-eoyl-[acyl-carrier protein] -> H2O + Trans-3-cis-9-palmitoleoyl-[acyl-carrier protein]  (cytosol)

39. Enoyl-[acyl-carrier-protein] reductase (NADH) (n-C16:1) (EAR161x), EC 1.3.1.9
   H+ + NADH + Trans-3-cis-9-palmitoleoyl-[acyl-carrier protein] -> Cis-hexadec-9-enoyl-[acyl-carrier protein] (n-C16:1) + NAD+  (cytosol)
   Genes: WP_062044025.1

40. 3-oxoacyl-[acyl-carrier-protein] synthase (n-C18:1) (3OAS181), EC 2.3.1.179
   H+ + Cis-hexadec-9-enoyl-[acyl-carrier protein] (n-C16:1) + Malonyl-[acyl-carrier protein] -> 3-oxo-cis-vacc-11-enoyl-[acyl-carrier protein] + Acyl carrier protein + CO2  (cytosol)
   Genes: WP_062036801.1 or WP_062042150.1 or WP_062043763.1

41. 3-oxoacyl-[acyl-carrier-protein] reductase (n-C18:1) (3OAR181), EC 1.1.1.100
   3-oxo-cis-vacc-11-enoyl-[acyl-carrier protein] + H+ + NADPH -> (R)-3-hydroxy-cis-vacc-11-enoyl-[acyl-carrier protein] + NADP+  (cytosol)
   Genes: WP_062041460.1 or WP_062043153.1 or WP_062043844.1 or WP_062044169.1

42. 3-hydroxyacyl-[acyl-carrier-protein] dehydratase (n-C18:1) (3HAD181), EC 4.2.1.61
   (R)-3-hydroxy-cis-vacc-11-enoyl-[acyl-carrier protein] -> H2O + Trans-3-cis-11-vacceoyl-[acyl-carrier protein]  (cytosol)

43. Enoyl-[acyl-carrier-protein] reductase (NADH) (n-C18:1) (EAR181x), EC 1.3.1.9
   H+ + NADH + Trans-3-cis-11-vacceoyl-[acyl-carrier protein] -> NAD+ + Cis-octadec-11-enoyl-[acyl-carrier protein] (n-C18:1)  (cytosol)
   Genes: WP_062044025.1

44. Enoyl-[acyl-carrier-protein] reductase (NADPH) (n-C18:1) (EAR181y), EC 1.3.1.10
   H+ + NADPH + Trans-3-cis-11-vacceoyl-[acyl-carrier protein] -> NADP+ + Cis-octadec-11-enoyl-[acyl-carrier protein] (n-C18:1)  (cytosol)
   Genes: WP_062044025.1

45. Acyl-[acyl-carrier-protein] synthetase  (n-C16:0) (AACPS3), EC 6.2.1.20
   Acyl carrier protein + ATP + Hexadecanoate (n-C16:0) -> AMP + Palmitoyl-ACP (n-C16:0ACP) + Diphosphate  (cytosol)
   Genes: WP_062045589.1

46. Fatty-acyl-ACP hydrolase (FA160ACPHi), EC 3.1.2.14
   H2O + Palmitoyl-ACP (n-C16:0ACP) -> Acyl carrier protein + H+ + Hexadecanoate (n-C16:0)  (cytosol)
   Genes: WP_062045324.1

47. Acyl-[acyl-carrier-protein] synthetase  (n-C16:1) (AACPS4)
   Acyl carrier protein + ATP + Hexadecenoate (n-C16:1) -> AMP + Cis-hexadec-9-enoyl-[acyl-carrier protein] (n-C16:1) + Diphosphate  (cytosol)
   Genes: WP_062045589.1

48. Fatty-acyl-ACP hydrolase (FA161ACPHi), EC 3.1.2.14
   H2O + Cis-hexadec-9-enoyl-[acyl-carrier protein] (n-C16:1) -> Acyl carrier protein + H+ + Hexadecenoate (n-C16:1)  (cytosol)
   Genes: WP_062045324.1

49. Acyl-[acyl-carrier-protein] synthetase  (n-C18:1) (AACPS5)
   Acyl carrier protein + ATP + Octadecenoate (n-C18:1) -> AMP + Cis-octadec-11-enoyl-[acyl-carrier protein] (n-C18:1) + Diphosphate  (cytosol)
   Genes: WP_062045589.1

50. Acyl-[acyl-carrier-protein] synthetase  (n-C18:0) (AACPS6), EC 6.2.1.20
   Acyl carrier protein + ATP + Octadecanoate (n-C18:0) -> AMP + Octadecanoyl-ACP (n-C18:0ACP) + Diphosphate  (cytosol)
   Genes: WP_062045589.1

51. Acyl-[acyl-carrier-protein] synthetase  (n-C12:0) (AACPS7), EC 6.2.1.
   Acyl carrier protein + ATP + Dodecanoate (n-C12:0) -> AMP + Dodecanoyl-ACP (n-C12:0ACP) + Diphosphate  (cytosol)
   Genes: WP_062045589.1

52. Fatty-acyl-ACP hydrolase (FA120ACPHi), EC 3.1.2.21
   Dodecanoyl-ACP (n-C12:0ACP) + H2O -> Acyl carrier protein + Dodecanoate (n-C12:0) + H+  (cytosol)
   Genes: WP_062045324.1

53. Acyl-[acyl-carrier-protein] synthetase  (n-C10:0) (AACPS8), EC 6.2.1.20
   Acyl carrier protein + ATP + Decanoate (n-C10:0) -> AMP + Decanoyl-ACP (n-C10:0ACP) + Diphosphate  (cytosol)
   Genes: WP_062045589.1

54. Fatty-acyl-ACP hydrolase (FA100ACPHi), EC 3.1.2.21
   Decanoyl-ACP (n-C10:0ACP) + H2O -> Acyl carrier protein + Decanoate (n-C10:0) + H+  (cytosol)
   Genes: WP_062045324.1

55. Acyl-[acyl-carrier-protein] synthetase  (n-C8:0) (AACPS9), EC 6.2.1.
   Acyl carrier protein + ATP + Octanoate (n-C8:0) -> AMP + Octanoyl-ACP (n-C8:0ACP) + Diphosphate  (cytosol)
   Genes: WP_062045589.1

56. Fatty-acyl-ACP hydrolase (FA80ACPHi), EC 3.1.2.21
   H2O + Octanoyl-ACP (n-C8:0ACP) -> Acyl carrier protein + H+ + Octanoate (n-C8:0)  (cytosol)
   Genes: WP_062045324.1

57. Enoyl-[acyl-carrier-protein] reductase (NADPH) (n-C16:1) (EAR161y), EC 1.3.1.10
   H+ + NADPH + Trans-3-cis-9-palmitoleoyl-[acyl-carrier protein] -> Cis-hexadec-9-enoyl-[acyl-carrier protein] (n-C16:1) + NADP+  (cytosol)
   Genes: WP_062044025.1

58. Fatty-acyl-ACP hydrolase (FA141ACPHi), EC 3.1.2.14
   H2O + Cis-tetradec-7-enoyl-[acyl-carrier protein] (n-C14:1) -> Acyl carrier protein + H+ + Tetradecenoate (n-C14:1)  (cytosol)
   Genes: WP_062045324.1

59. Enoyl-[acyl-carrier-protein] reductase (NADPH) (n-C16:0) (EAR160y), EC 1.3.1.10
   H+ + NADPH + Trans-Hexadec-2-enoyl-[acyl-carrier protein] -> NADP+ + Palmitoyl-ACP (n-C16:0ACP)  (cytosol)
   Genes: WP_062044025.1

60. Enoyl-[acyl-carrier-protein] reductase (NADPH) (n-C14:0) (EAR140y), EC 2.3.1.86
   H+ + NADPH + Trans-Tetradec-2-enoyl-[acyl-carrier protein] -> Myristoyl-ACP (n-C14:0ACP) + NADP+  (cytosol)
   Genes: WP_062044025.1

61. Enoyl-[acyl-carrier-protein] reductase (NADPH) (n-C12:0) (EAR120y), EC 2.3.1.86
   H+ + NADPH + Trans-Dodec-2-enoyl-[acyl-carrier protein] -> Dodecanoyl-ACP (n-C12:0ACP) + NADP+  (cytosol)
   Genes: WP_062044025.1

62. Enoyl-[acyl-carrier-protein] reductase (NADPH) (n-C10:0) (EAR100y), EC 2.3.1.86
   H+ + NADPH + Trans-Dec-2-enoyl-[acyl-carrier protein] -> Decanoyl-ACP (n-C10:0ACP) + NADP+  (cytosol)
   Genes: WP_062044025.1

63. Trans-2-decenoyl-ACP isomerase (T2DECAI)
   Trans-Dec-2-enoyl-[acyl-carrier protein] <-> Cis-dec-3-enoyl-[acyl-carrier protein] (n-C10:1)  (cytosol)

64. 3-oxoacyl-[acyl-carrier-protein] synthase (n-C12:1) (3OAS121), EC 2.3.1.41
   Cis-dec-3-enoyl-[acyl-carrier protein] (n-C10:1) + H+ + Malonyl-[acyl-carrier protein] -> 3-oxo-cis-dodec-5-enoyl-[acyl-carrier protein] + Acyl carrier protein + CO2  (cytosol)
   Genes: WP_062036801.1 or WP_062042150.1 or WP_062043763.1

65. 3-oxoacyl-[acyl-carrier-protein] reductase (n-C12:1) (3OAR121), EC 1.1.1.100
   3-oxo-cis-dodec-5-enoyl-[acyl-carrier protein] + H+ + NADPH -> (R)-3-hydroxy-cis-dodec-5-enoyl-[acyl-carrier protein] + NADP+  (cytosol)
   Genes: WP_062041460.1 or WP_062043153.1 or WP_062043844.1 or WP_062044169.1

66. 3-hydroxyacyl-[acyl-carrier-protein] dehydratase (n-C12:1) (3HAD121), EC 4.2.1.61
   (R)-3-hydroxy-cis-dodec-5-enoyl-[acyl-carrier protein] -> H2O + Trans-3-cis-5-dodecenoyl-[acyl-carrier protein]  (cytosol)

67. Enoyl-[acyl-carrier-protein] reductase (NADH) (n-C12:1) (EAR121x), EC 1.3.1.9
   H+ + NADH + Trans-3-cis-5-dodecenoyl-[acyl-carrier protein] -> Cis-dodec-5-enoyl-[acyl-carrier protein] (n-C12:1) + NAD+  (cytosol)
   Genes: WP_062044025.1

68. 3-oxoacyl-[acyl-carrier-protein] synthase (n-C14:1) (3OAS141), EC 2.3.1.41
   Cis-dodec-5-enoyl-[acyl-carrier protein] (n-C12:1) + H+ + Malonyl-[acyl-carrier protein] -> 3-oxo-cis-myristol-7-eoyl-[acyl-carrier protein] + Acyl carrier protein + CO2  (cytosol)
   Genes: WP_062036801.1 or WP_062042150.1 or WP_062043763.1

69. 3-oxoacyl-[acyl-carrier-protein] reductase (n-C14:1) (3OAR141), EC 1.1.1.100
   3-oxo-cis-myristol-7-eoyl-[acyl-carrier protein] + H+ + NADPH -> (R)-3-hydroxy-cis-myristol-7-eoyl-[acyl-carrier protein] + NADP+  (cytosol)
   Genes: WP_062041460.1 or WP_062043153.1 or WP_062043844.1 or WP_062044169.1

70. 3-hydroxyacyl-[acyl-carrier-protein] dehydratase (n-C14:1) (3HAD141), EC 4.2.1.61
   (R)-3-hydroxy-cis-myristol-7-eoyl-[acyl-carrier protein] -> H2O + Trans-3-cis-7-myristoleoyl-[acyl-carrier protein]  (cytosol)

71. Enoyl-[acyl-carrier-protein] reductase (NADH) (n-C14:1) (EAR141x), EC 1.3.1.9
   H+ + NADH + Trans-3-cis-7-myristoleoyl-[acyl-carrier protein] -> NAD+ + Cis-tetradec-7-enoyl-[acyl-carrier protein] (n-C14:1)  (cytosol)
   Genes: WP_062044025.1

72. Enoyl-[acyl-carrier-protein] reductase (NADPH) (n-C14:1) (EAR141y), EC 1.3.1.10
   H+ + NADPH + Trans-3-cis-7-myristoleoyl-[acyl-carrier protein] -> NADP+ + Cis-tetradec-7-enoyl-[acyl-carrier protein] (n-C14:1)  (cytosol)
   Genes: WP_062044025.1

73. Enoyl-[acyl-carrier-protein] reductase (NADPH) (n-C12:1) (EAR121y), EC 1.3.1.10
   H+ + NADPH + Trans-3-cis-5-dodecenoyl-[acyl-carrier protein] -> Cis-dodec-5-enoyl-[acyl-carrier protein] (n-C12:1) + NADP+  (cytosol)
   Genes: WP_062044025.1

74. Enoyl-[acyl-carrier-protein] reductase (NADPH) (n-C8:0) (EAR80y), EC 2.3.1.86
   H+ + NADPH + Trans-Oct-2-enoyl-[acyl-carrier protein] -> NADP+ + Octanoyl-ACP (n-C8:0ACP)  (cytosol)
   Genes: WP_062044025.1

75. Enoyl-[acyl-carrier-protein] reductase (NADPH) (n-C6:0) (EAR60y), EC 2.3.1.86
   H+ + NADPH + Trans-Hex-2-enoyl-[acyl-carrier protein] -> Hexanoyl-ACP (n-C6:0ACP) + NADP+  (cytosol)
   Genes: WP_062044025.1

76. Enoyl-[acyl-carrier-protein] reductase (NADPH) (n-C4:0) (EAR40y), EC 2.3.1.86
   But-2-enoyl-[acyl-carrier protein] + H+ + NADPH -> Butyryl-ACP (n-C4:0ACP) + NADP+  (cytosol)
   Genes: WP_062044025.1

77. D-alanine-D-alanine ligase (reversible) (ALAALAr), EC 6.3.2.4
   2 D-Alanine + ATP <-> ADP + D-Alanyl-D-alanine + H+ + Phosphate  (cytosol)
   Genes: WP_062039451.1

78. UDP-N-acetylmuramoyl-L-alanyl-D-glutamyl-meso-2,6-diaminopimeloyl-D-alanyl-D-alanine synthetase (UGMDDS), EC 6.3.2.10
   D-Alanyl-D-alanine + ATP + UDP-N-acetylmuramoyl-L-alanyl-D-gamma-glutamyl-meso-2,6-diaminopimelate -> ADP + H+ + Phosphate + UDP-N-acetylmuramoyl-L-alanyl-D-glutamyl-meso-2,6-diaminopimeloyl-D-alanyl-D-alanine  (cytosol)
   Genes: WP_062045040.1

79. Phospho-N-acetylmuramoyl-pentapeptide-transferase (meso-2,6-diaminopimelate) (PAPPT3), EC 2.7.8.13
   Undecaprenyl phosphate + UDP-N-acetylmuramoyl-L-alanyl-D-glutamyl-meso-2,6-diaminopimeloyl-D-alanyl-D-alanine -> Undecaprenyl-diphospho-N-acetylmuramoyl-L-alanyl-D-glutamyl-meso-2,6-diaminopimeloyl-D-alanyl-D-alanine + UMP  (cytosol)
   Genes: WP_062038351.1

80. UDP-N-acetylglucosamine-N-acetylmuramyl-(pentapeptide)pyrophosphoryl-undecaprenol N-acetylglucosamine transferase (UAGPT3), EC 2.4.1.227
   UDP-N-acetyl-D-glucosamine + Undecaprenyl-diphospho-N-acetylmuramoyl-L-alanyl-D-glutamyl-meso-2,6-diaminopimeloyl-D-alanyl-D-alanine -> H+ + Undecaprenyl-diphospho-N-acetylmuramoyl-(N-acetylglucosamine)-L-ala-D-glu-meso-2,6-diaminopimeloyl-D-ala-D-ala + UDP  (cytosol)
   Genes: WP_062038344.1

81. Fatty-acid-CoA ligase (dodecanoate transport via vectoral Co-A coupling) (FACOAL120t2pp)
   ATP [cytosol] + CoA [cytosol] + Dodecanoate (n-C12:0) [periplasm] + H+ [periplasm] -> AMP [cytosol] + Dodecanoyl-CoA (n-C12:0CoA) [cytosol] + H+ [cytosol] + Diphosphate [cytosol]
   Genes: WP_062040913.1

82. Fatty-acid-CoA ligase (tetradecanoate transport via vectoral Co-A coupling) (FACOAL140t2pp)
   ATP [cytosol] + CoA [cytosol] + H+ [periplasm] + Tetradecanoate (n-C14:0) [periplasm] -> AMP [cytosol] + H+ [cytosol] + Diphosphate [cytosol] + Tetradecanoyl-CoA (n-C14:0CoA) [cytosol]
   Genes: WP_062040913.1

83. Fatty-acid-CoA thioesterase (tetradecanoate) (FACOAE140), EC 3.1.2.2
   H2O + Tetradecanoyl-CoA (n-C14:0CoA) -> CoA + H+ + Tetradecanoate (n-C14:0)  (cytosol)
   Genes: WP_062041064.1

84. Fatty-acid-CoA ligase (tetradecenoate transport via vectoral Co-A coupling) (FACOAL141t2pp)
   ATP [cytosol] + CoA [cytosol] + H+ [periplasm] + Tetradecenoate (n-C14:1) [periplasm] -> AMP [cytosol] + H+ [cytosol] + Diphosphate [cytosol] + Tetradecenoyl-CoA (n-C14:1CoA) [cytosol]
   Genes: WP_062040913.1

85. Fatty-acid-CoA ligase (hexadecanoate transport via vectoral Co-A coupling) (FACOAL160t2pp)
   ATP [cytosol] + CoA [cytosol] + H+ [periplasm] + Hexadecanoate (n-C16:0) [periplasm] -> AMP [cytosol] + H+ [cytosol] + Palmitoyl-CoA (n-C16:0CoA) [cytosol] + Diphosphate [cytosol]
   Genes: WP_062040913.1

86. Fatty-acid-CoA thioesterase (hexadecanoate) (FACOAE160), EC 3.1.2.22
   H2O + Palmitoyl-CoA (n-C16:0CoA) -> CoA + H+ + Hexadecanoate (n-C16:0)  (cytosol)
   Genes: WP_062041064.1

87. Fatty-acid-CoA ligase (hexadecenoate transport via vectoral Co-A coupling) (FACOAL161t2pp)
   ATP [cytosol] + CoA [cytosol] + H+ [periplasm] + Hexadecenoate (n-C16:1) [periplasm] -> AMP [cytosol] + H+ [cytosol] + Hexadecenoyl-CoA (n-C16:1CoA) [cytosol] + Diphosphate [cytosol]
   Genes: WP_062040913.1

88. Fatty-acid-CoA thioesterase (hexadecenoate) (FACOAE161)
   H2O + Hexadecenoyl-CoA (n-C16:1CoA) -> CoA + H+ + Hexadecenoate (n-C16:1)  (cytosol)
   Genes: WP_062041064.1

89. Fatty-acid-CoA ligase (octadecanoate transport via vectoral Co-A coupling) (FACOAL180t2pp)
   ATP [cytosol] + CoA [cytosol] + H+ [periplasm] + Octadecanoate (n-C18:0) [periplasm] -> AMP [cytosol] + H+ [cytosol] + Diphosphate [cytosol] + Stearoyl-CoA (n-C18:0CoA) [cytosol]
   Genes: WP_062040913.1

90. Fatty-acid-CoA ligase (octadecenoate transport via vectoral Co-A coupling) (FACOAL181t2pp)
   ATP [cytosol] + CoA [cytosol] + H+ [periplasm] + Octadecenoate (n-C18:1) [periplasm] -> AMP [cytosol] + H+ [cytosol] + Octadecenoyl-CoA (n-C18:1CoA) [cytosol] + Diphosphate [cytosol]
   Genes: WP_062040913.1

91. Fatty-acid-CoA thioesterase (octadecenoate) (FACOAE181)
   H2O + Octadecenoyl-CoA (n-C18:1CoA) -> CoA + H+ + Octadecenoate (n-C18:1)  (cytosol)

92. Fatty-acid-CoA ligase (hexanoate transport via vectoral Co-A coupling) (FACOAL60t2pp)
   ATP [cytosol] + CoA [cytosol] + H+ [periplasm] + Hexanoate (n-C6:0) [periplasm] -> AMP [cytosol] + H+ [cytosol] + Hexanoyl-CoA (n-C6:0CoA) [cytosol] + Diphosphate [cytosol]
   Genes: WP_062040913.1

93. Glucosamine-1-phosphate N-acetyltransferase (G1PACT), EC 2.3.1.157
   Acetyl-CoA + D-Glucosamine 1-phosphate -> N-Acetyl-D-glucosamine 1-phosphate + CoA + H+  (cytosol)
   Genes: WP_062039388.1

94. UDP-N-acetylglucosamine diphosphorylase (UAGDP), EC 2.7.7.23
   N-Acetyl-D-glucosamine 1-phosphate + H+ + UTP -> Diphosphate + UDP-N-acetyl-D-glucosamine  (cytosol)
   Genes: WP_062039388.1

95. UDP-N-acetylglucosamine 1-carboxyvinyltransferase (UAGCVT), EC 2.5.1.7
   Phosphoenolpyruvate + UDP-N-acetyl-D-glucosamine -> Phosphate + UDP-N-acetyl-3-O-(1-carboxyvinyl)-D-glucosamine  (cytosol)
   Genes: WP_062040170.1

96. UDP-N-acetylenolpyruvoylglucosamine reductase (UAPGR), EC 1.3.1.98
   H+ + NADPH + UDP-N-acetyl-3-O-(1-carboxyvinyl)-D-glucosamine -> NADP+ + UDP-N-acetylmuramate  (cytosol)
   Genes: WP_062042843.1

97. UDP-N-acetylmuramoyl-L-alanine synthetase (UAMAS), EC 6.3.2.8
   L-Alanine + ATP + UDP-N-acetylmuramate -> ADP + H+ + Phosphate + UDP-N-acetylmuramoyl-L-alanine  (cytosol)
   Genes: WP_062042689.1 or WP_062043914.1

98. UDP-N-acetylmuramoyl-L-alanyl-D-glutamate synthetase (UAMAGS), EC 6.3.2.9
   ATP + D-Glutamate + UDP-N-acetylmuramoyl-L-alanine -> ADP + H+ + Phosphate + UDP-N-acetylmuramoyl-L-alanyl-D-glutamate  (cytosol)
   Genes: WP_062038348.1 or WP_062044792.1

99. UDP-N-acetylmuramoyl-L-alanyl-D-glutamyl-meso-2,6-diaminopimelate synthetase (UAAGDS), EC 6.3.2.13
   Meso-2,6-Diaminoheptanedioate + ATP + UDP-N-acetylmuramoyl-L-alanyl-D-glutamate -> ADP + H+ + Phosphate + UDP-N-acetylmuramoyl-L-alanyl-D-gamma-glutamyl-meso-2,6-diaminopimelate  (cytosol)
   Genes: WP_062042692.1

100. Alpha-D-glucose cytidylyltransferase (G1PCTYT), EC 2.7.7.33
   CTP + D-Glucose 1-phosphate + H+ <-> Diphosphate + CDP-glucose  (cytosol)
   Genes: WP_062037935.1

101. CDP glucose 4 6 dehydratase (CDPGLC46DH), EC 4.2.1.45
   CDP-glucose -> H2O + CDP-4-dehydro-6-deoxy-D-glucose  (cytosol)

102. CDP 4 dehydro 6 deoxyglucose reductase (CDP4D6DGLCRx)
   H+ + NADH + CDP-4-dehydro-6-deoxy-D-glucose -> H2O + NAD+ + CDP-4-dehydro-3-6-dideoxy-D-glucose  (cytosol)

103. CDP abequose synthase (CDPABEQS)
   H+ + NADH + CDP-4-dehydro-3-6-dideoxy-D-glucose -> NAD+ + CDP-abequose  (cytosol)

104. Abequosyl transferase (UDCPAT)
   CDP-abequose + Undecaprenyl diphosphate galactose-rhamnose-mannose -> CDP + H+ + Undecaprenyl diphosphate galactose-rhamnose-mannose-abequose  (cytosol)

105. O-antigen Acetyl-Transferase (OACT)
   Acetyl-CoA + Undecaprenyl diphosphate galactose-rhamnose-mannose-abequose -> CoA + Undecaprenyl diphosphate galactose-rhamnose-mannose-abequose-acetyl  (cytosol)

106. Glucose-1-phosphate thymidylyltransferase (G1PTT), EC 2.7.7.24
   DTTP + D-Glucose 1-phosphate + H+ -> DTDPglucose + Diphosphate  (cytosol)
   Genes: WP_062037671.1 or WP_062037932.1 or WP_062037935.1

107. DTDPglucose 4,6-dehydratase (TDPGDH), EC 4.2.1.46
   DTDPglucose -> DTDP-4-dehydro-6-deoxy-D-glucose + H2O  (cytosol)
   Genes: WP_062037938.1 or WP_062040612.1

108. DTDP-4-dehydrorhamnose 3,5-epimerase (TDPDRE), EC 5.1.3.13
   DTDP-4-dehydro-6-deoxy-D-glucose -> DTDP-4-dehydro-6-deoxy-L-mannose  (cytosol)
   Genes: WP_062044689.1

109. DTDP-4-dehydrorhamnose reductase (TDPDRR), EC 1.1.1.133
   DTDP-4-dehydro-6-deoxy-L-mannose + H+ + NADPH -> DTDP-L-rhamnose + NADP+  (cytosol)
   Genes: WP_062043483.1

110. Rhamnosyl transferase (UDCPRT)
   DTDP-L-rhamnose + Undecaprenyl diphosphate galactose -> DTDP + H+ + Undecaprenyl diphosphate galactose-rhamnose  (cytosol)

111. Mannosyl transferase (UDCPMT)
   GDP-D-mannose + Undecaprenyl diphosphate galactose-rhamnose -> GDP + H+ + Undecaprenyl diphosphate galactose-rhamnose-mannose  (cytosol)

112. UTP-glucose-1-phosphate uridylyltransferase (irreversible) (GALUi), EC 2.7.7.9
   D-Glucose 1-phosphate + H+ + UTP -> Diphosphate + UDPglucose  (cytosol)

113. UDPglucose 6-dehydrogenase (UDPGD), EC 1.1.1.22
   H2O + 2 NAD+ + UDPglucose -> 3 H+ + 2 NADH + UDP-D-glucuronate  (cytosol)
   Genes: WP_062038316.1 or WP_062043489.1

114. Glutamine-fructose-6-phosphate transaminase (GF6PTA), EC 2.6.1.16
   D-Fructose 6-phosphate + L-Glutamine -> D-Glucosamine 6-phosphate + L-Glutamate  (cytosol)
   Genes: WP_062036782.1 or WP_062038279.1

115. Phosphoglucosamine mutase (PGAMT), EC 5.4.2.10
   D-Glucosamine 1-phosphate <-> D-Glucosamine 6-phosphate  (cytosol)

116. Mannose-1-phosphate guanylyltransferase (GDP) (MAN1PT2), EC 2.7.7.22
   GDP + H+ + D-Mannose 1-phosphate -> GDP-D-mannose + Phosphate  (cytosol)
   Genes: WP_062041563.1 or WP_062043521.1

117. GDP-mannose mannosyl hydrolase (GDPMNH)
   GDP-D-mannose + H2O -> GDP + H+ + D-Mannose  (cytosol)

118. Myo-inositol 1-phosphatase (MI1PP), EC 3.1.3.25
   H2O + 1D-myo-Inositol 1-phosphate -> Myo-Inositol + Phosphate  (cytosol)
   Genes: WP_062043464.1

119. Undecaprenyl-diphosphatase (UDCPDP)
   H2O + Undecaprenyl diphosphate -> H+ + Phosphate + Undecaprenyl phosphate  (cytosol)
   Genes: WP_062042397.1 or WP_062045163.1

120. Undecaprenol-phosphate galactosephosphotransferase (UDCPGT)
   2 H+ + Undecaprenyl phosphate + UDPgalactose -> UMP + Undecaprenyl diphosphate galactose  (cytosol)

121. Undecaprenyl phosphate 4-amino-4-deoxy L-arabinose synthase (UPLA4NT)
   Undecaprenyl phosphate + Uridine 5''-diphospho-{beta}-4-deoxy-4-amino-L-arabinose -> Undecaprenyl phosphate-4-amino-4-deoxy-L-arabinose + UDP  (cytosol)
   Genes: WP_062040651.1 or WP_062043507.1

122. Undecaprenyl-diphosphatase (periplasm) (UDCPDPex)
   H2O + Undecaprenyl diphosphate -> H+ + Phosphate + Undecaprenyl phosphate  (extracellular space)
   Genes: WP_062042397.1

Genes: WP_062041460.1, WP_062043153.1, WP_062043844.1, WP_062044169.1, WP_062036801.1, WP_062042150.1, WP_062043763.1, WP_062045589.1, WP_062039451.1, WP_062044025.1, WP_062045324.1, WP_062041064.1, WP_062040913.1, WP_062039388.1, WP_062037935.1, WP_062037671.1, WP_062037932.1, WP_062036782.1, WP_062038279.1, WP_062041563.1, WP_062043521.1, WP_062043464.1, WP_062038351.1, WP_062044689.1, WP_062043483.1, WP_062037938.1, WP_062040612.1, WP_062042692.1, WP_062040170.1, WP_062038344.1, WP_062038348.1, WP_062044792.1, WP_062042689.1, WP_062043914.1, WP_062042843.1, WP_062042397.1, WP_062045163.1, WP_062038316.1, WP_062043489.1, WP_062045040.1, WP_062040651.1, WP_062043507.1